FMN biosynthesis in Marinilabilia salmonicolor

Class: Cofactor biosynthesis. Proteins placed by automatic annotation (unreviewed entries).

Sub-pathway: FMN from riboflavin (ATP route)
Step 1 of 1: riboflavin kinase (EC 2.7.1.26); FAD synthase (EC 2.7.7.2). Genes: DFO77_10150 (A0A2T0XQV6)
  riboflavin + ATP = FMN + ADP + H(+) [RHEA:14357]
  FMN + ATP + H(+) = FAD + diphosphate [RHEA:17237]
